A KEGG organism pathway
Organism: Candidatus Electrothrix aestuarii (Prokaryotes > Bacteria > Thermodesulfobacteriota > Electrothrix)
The steps and any description are KEGG's general ones. This genome's genes are matched to them by orthology.
Only part of this genome's gene assignments is listed here.

[Reaction sequence 1]
(1) Pyruvate => (S)-2-Acetolactate. (S)-2-Acetolactate + CO2 <=> 2 Pyruvate (R00226, EC 2.2.1.6). Catalysed by acetolactate synthase I/III small subunit: ilvN (Q3M24_19230).
(2) (S)-2-Acetolactate <=> 3-Hydroxy-3-methyl-2-oxobutanoic acid (R05071, EC 1.1.1.86). Catalysed by ketol-acid reductoisomerase: ilvC (Q3M24_19700).
(3) 3-Hydroxy-3-methyl-2-oxobutanoic acid <=> (R)-2,3-Dihydroxy-3-methylbutanoate. (R)-2,3-Dihydroxy-3-methylbutanoate + NADP+ <=> 3-Hydroxy-3-methyl-2-oxobutanoic acid + NADPH + H+ (R04440, EC 1.1.1.86). Catalysed by ketol-acid reductoisomerase: ilvC.
- Alternative to steps 2-3: (S)-2-Acetolactate => (R)-2,3-Dihydroxy-3-methylbutanoate. (R)-2,3-Dihydroxy-3-methylbutanoate + NADP+ <=> (S)-2-Acetolactate + NADPH + H+ (R04439, EC 1.1.1.86). Catalysed by ketol-acid reductoisomerase: ilvC.
(4) (R)-2,3-Dihydroxy-3-methylbutanoate => 3-Methyl-2-oxobutanoic acid. (R)-2,3-Dihydroxy-3-methylbutanoate <=> 3-Methyl-2-oxobutanoic acid + H2O (R04441, EC 4.2.1.9). Catalysed by dihydroxy-acid dehydratase: ilvD (Q3M24_03655).
(5) 3-Methyl-2-oxobutanoic acid => L-Valine. L-Valine + 2-Oxoglutarate <=> 3-Methyl-2-oxobutanoic acid + L-Glutamate (R01214, EC 2.6.1.42). Catalysed by branched-chain amino acid aminotransferase: Q3M24_05745.
(6) New starting compound: 2-Oxobutanoate => (S)-2-Aceto-2-hydroxybutanoate. Pyruvate + 2-Oxobutanoate <=> (S)-2-Aceto-2-hydroxybutanoate + CO2 (R08648, EC 2.2.1.6). Catalysed by acetolactate synthase I/III small subunit: ilvN.
(7) (S)-2-Aceto-2-hydroxybutanoate <=> (R)-3-Hydroxy-3-methyl-2-oxopentanoate (R05069, EC 1.1.1.86). Catalysed by ketol-acid reductoisomerase: ilvC.
(8) (R)-3-Hydroxy-3-methyl-2-oxopentanoate <=> (R)-2,3-Dihydroxy-3-methylpentanoate. (R)-2,3-Dihydroxy-3-methylpentanoate + NADP+ <=> (R)-3-Hydroxy-3-methyl-2-oxopentanoate + NADPH + H+ (R05068, EC 1.1.1.86). Catalysed by ketol-acid reductoisomerase: ilvC.
(9) (R)-2,3-Dihydroxy-3-methylpentanoate => (S)-3-Methyl-2-oxopentanoic acid. (R)-2,3-Dihydroxy-3-methylpentanoate <=> (S)-3-Methyl-2-oxopentanoic acid + H2O (R05070, EC 4.2.1.9). Catalysed by dihydroxy-acid dehydratase: ilvD.
(10) (S)-3-Methyl-2-oxopentanoic acid => L-Isoleucine. L-Isoleucine + 2-Oxoglutarate <=> (S)-3-Methyl-2-oxopentanoic acid + L-Glutamate (R02199, EC 2.6.1.42). Catalysed by branched-chain amino acid aminotransferase: Q3M24_05745.

[Reaction sequence 2]
(1) 3-Methyl-2-oxobutanoic acid + Acetyl-CoA => alpha-Isopropylmalate. alpha-Isopropylmalate + CoA <=> Acetyl-CoA + 3-Methyl-2-oxobutanoic acid + H2O (R01213, EC 2.3.3.13). Catalysed by 2-isopropylmalate synthase: leuA (Q3M24_15000), cimA (Q3M24_21970).
(2) alpha-Isopropylmalate <=> (2R,3S)-3-Isopropylmalate. alpha-Isopropylmalate <=> 2-Isopropylmaleate + H2O (R03968, EC 4.2.1.33). Catalysed by 3-isopropylmalate/(R)-2-methylmalate dehydratase large subunit: Q3M24_22975. Then: (2R,3S)-3-Isopropylmalate <=> 2-Isopropylmaleate + H2O (R04001, EC 4.2.1.33). Catalysed by 3-isopropylmalate/(R)-2-methylmalate dehydratase large subunit: Q3M24_22975.
(3) (2R,3S)-3-Isopropylmalate => 4-Methyl-2-oxopentanoate. (2R,3S)-3-Isopropylmalate + NAD+ <=> (2S)-2-Isopropyl-3-oxosuccinate + NADH + H+ (R04426, EC 1.1.1.85). Catalysed by 3-isopropylmalate dehydrogenase: leuB (Q3M24_15685). Then: 4-Methyl-2-oxopentanoate + CO2 <=> (2S)-2-Isopropyl-3-oxosuccinate (R01652). Non-enzymatic.

[Further reactions]
- (R)-2-Methylmalate => 2-Methylmaleate. (R)-2-Methylmalate <=> 2-Methylmaleate + H2O (R03896, EC 4.2.1.35). Catalysed by 3-isopropylmalate/(R)-2-methylmalate dehydratase large subunit: Q3M24_22975.
- 2-Methylmaleate => D-erythro-3-Methylmalate. 2-Methylmaleate + H2O <=> D-erythro-3-Methylmalate (R03898, EC 4.2.1.35). Catalysed by 3-isopropylmalate/(R)-2-methylmalate dehydratase large subunit: Q3M24_22975.
- D-erythro-3-Methylmalate => 2-Oxobutanoate. 2-Oxobutanoate + CO2 + NADH + H+ <=> D-erythro-3-Methylmalate + NAD+ (R00994, EC 1.1.1.85). Catalysed by 3-isopropylmalate dehydrogenase: leuB.
- L-Leucine <=> 4-Methyl-2-oxopentanoate. L-Leucine + 2-Oxoglutarate <=> 4-Methyl-2-oxopentanoate + L-Glutamate (R01090, EC 2.6.1.42). Catalysed by branched-chain amino acid aminotransferase: Q3M24_05745.

Name of this pathway: Valine, leucine and isoleucine biosynthesis - Candidatus Electrothrix aestuarii
KEGG pathway eaj00290
Class: Metabolism > Amino acid metabolism

[Modules complete in this genome]
- Valine/isoleucine biosynthesis, pyruvate => valine / 2-oxobutanoate => isoleucine (M00019)
- Leucine biosynthesis, 2-oxoisovalerate => 2-oxoisocaproate (M00432)
